Organism: Spirodela polyrhiza
Source: MapMan bin assignment (PLAZA 5.0)

Genes assigned to this bin (1):
- Spipo3G0092100

MapMan bin: Phytohormone action > brassinosteroid > biosynthesis > 3-epi-6-deoxocathasterone 23-monooxygenase
Identifier: 11.3.1.4
Parent bin: Phytohormone action > brassinosteroid > biosynthesis
